A KEGG organism pathway
Organism: Callithrix jacchus (white-tufted-ear marmoset) (Eukaryotes > Animals > Mammals > Primates)
Genes are placed on KEGG's reference pathway by orthology. The organism may not use every step.

## Reactions
- Phosphatidylcholine => Linoleate. Phosphatidylcholine + H2O <=> 1-Acyl-sn-glycero-3-phosphocholine + Linoleate (R07064, EC 3.1.1.4). Catalysed by secretory phospholipase A2: PLA2G12B (100394893), PLA2G2E (100395483), PLA2G2A (100395844), PLA2G3 (100396610), PLA2G10 (100397680), PLA2G5 (100410471), PLA2G2D (100410833), PLA2G2F (100411195), PLA2G1B (100411811); phospholipase B1, membrane-associated: PLB1 (100400336); cytosolic phospholipase A2: PLA2G4F (100391709), PLA2G4D (100400789), PLA2G4E (100401154), PLA2G4A (100402439), PLA2G4B (118142760); calcium-independent phospholipase A2: PLA2G6 (100415535); HRAS-like suppressor 3: PLAAT3 (103787289).
- Linoleate => (9Z,11E)-(13S)-13-Hydroperoxyoctadeca-9,11-dienoic acid. Linoleate + Oxygen <=> (9Z,11E)-(13S)-13-Hydroperoxyoctadeca-9,11-dienoic acid (R03626, EC 1.13.11.33). Catalysed by arachidonate 15-lipoxygenase: ALOX15 (100388086).
- Linoleate => 9(10)-EpOME. Linoleate + Oxygen + NADPH + H+ <=> 9(10)-EpOME + NADP+ + H2O (R07055, EC 1.14.14.1, 1.14.14.-). Catalysed by cytochrome P450 family 1 subfamily A2: CYP1A2 (100392712); cytochrome P450 family 2 subfamily C: 100391987; cytochrome P450 family 2 subfamily E1: CYP2E1 (100397922); cytochrome P450 family 2 subfamily J: CYP2J2 (100397287); cytochrome P450 family 3 subfamily A4: CYP3A4 (100404344); cytochrome P450 family 2 subfamily C8: CYP2C8 (100390915), 100402764; cytochrome P450 family 2 subfamily C19: CYP2C19 (100389947).
- Linoleate => 12(13)-EpOME. Linoleate + Oxygen + NADPH + H+ <=> 12(13)-EpOME + NADP+ + H2O (R07056, EC 1.14.14.1, 1.14.14.-). Catalysed by cytochrome P450 family 1 subfamily A2: CYP1A2; cytochrome P450 family 2 subfamily C: 100391987; cytochrome P450 family 2 subfamily E1: CYP2E1; cytochrome P450 family 2 subfamily J: CYP2J2; cytochrome P450 family 3 subfamily A4: CYP3A4; cytochrome P450 family 2 subfamily C8: CYP2C8, 100402764; cytochrome P450 family 2 subfamily C19: CYP2C19.

The pathway described above: Linoleic acid metabolism - Callithrix jacchus (white-tufted-ear marmoset)
KEGG pathway cjc00591
Class: Metabolism > Lipid metabolism
